A KEGG organism pathway
Organism: Rahnella aceris Y9602 (Prokaryotes > Bacteria > Enterobacteria > Rahnella)
Genes are placed on KEGG's reference pathway by orthology. The organism may not use every step.

## Genes
  Rahaq_2471: flagellin domain protein [K02406]
  Rahaq_0250: Fimbrial protein domain-containing protein [K07345]
  Rahaq_3523: Fimbrial protein domain-containing protein [K07345]
  Rahaq_3694: Fimbrial protein domain-containing protein [K07345]
  Rahaq_3695: Fimbrial protein domain-containing protein [K07345]
  Rahaq_3872: Fimbrial protein domain-containing protein [K07345]
  Rahaq_3875: Fimbrial protein domain-containing protein [K07345]
  Rahaq_3876: Fimbrial protein domain-containing protein [K07345]
  Rahaq_5084: Fimbrial protein domain-containing protein [K07345]

This pathway is Shigellosis - Rahnella aceris Y9602.
KEGG pathway rah05131
Class: Human Diseases > Infectious disease: bacterial
